# Oxidative phosphorylation - Deinococcus rubellus
KEGG pathway drb00190
Organism: Deinococcus rubellus (Prokaryotes > Bacteria > Deinococcota > Deinococcus)
Derived from the reference map by orthology, which does not show that the pathway is active here.
Class: Metabolism > Energy metabolism

[Genes]
  N0D28_10695: NADH-quinone oxidoreductase subunit
  N0D28_10690: NADH-quinone oxidoreductase subunit
  N0D28_10685: NADH-quinone oxidoreductase subunit

[Modules complete in this genome]
  NADH:quinone oxidoreductase, prokaryotes (M00144)
  Succinate dehydrogenase, prokaryotes (M00149)
  Cytochrome c oxidase, prokaryotes (M00155)
